One subsystem of AGORA2 Clostridium pasteurianum BC1, a genome-scale metabolic model of Clostridium pasteurianum BC1, version 2.01: 183 reactions and 27 genes (part 1 of 2).

reaction | equation | compartment | EC | gene rule | PMID
anteisoheptadecanoyl-UDP-glucosyltransferase (monoglucosyl) | 1,2-Dianteisoheptadecanoyl-sn-glycerol + UDPglucose ⇌ proton + Monoglucosyl-1,2 dianteisoheptadecanoylglycerol + UDP | cytosol | - | CLOPA_RS01775 | -
anteisoheptadecanoyl-UDP-glucosyltransferase (diglucosyl) | Monoglucosyl-1,2 dianteisoheptadecanoylglycerol + UDPglucose ⇌ Diglucosyl-1,2 dianteisoheptadecanoylglycerol + proton + UDP | cytosol | - | CLOPA_RS01775 | -
14-methyl-hexa-decanoyl-ACP[acyl-carrier-protein] transferase | 14-methyl-hexa-decanoyl-ACP + Coenzyme A ⇌ acyl carrier protein + fa12coa,Anteiso-C17:0 CoA Anteisoheptadecanoyl-CoA | cytosol | 2.3.1.180 | CLOPA_RS22725 | -
2-methylbutanoyl-CoA[acyl-carrier-protein] transferase | 2-methylbutanoyl-CoA(4-) + acyl carrier protein ⇌ 2-methylbutanoyl-ACP,2-methylbutyryl-ACP + Coenzyme A | cytosol | 2.3.1.180 | CLOPA_RS22725 | -
12-methyl-tetra-decanoyl-ACP[acyl-carrier-protein] transferase | 12-methyl-tetra-decanoyl-ACP + Coenzyme A ⇌ acyl carrier protein + fa4coa,Anteiso-C15:0 CoA Anteisopentadecanoyl-CoA | cytosol | 2.3.1.180 | CLOPA_RS22725 | -
2-methylpropionyl-CoA[acyl-carrier-protein] transferase | acyl carrier protein + isobutyryl-CoA(4-) ⇌ 2-methylpropionyl-ACP,isobutyryl-ACP + Coenzyme A | cytosol | 2.3.1.180 | CLOPA_RS22725 | -
14-methyl-pentadecanoyl-ACP[acyl-carrier-protein] transferase | 14-methyl-pentadecanoyl-ACP + Coenzyme A ⇌ acyl carrier protein + fa6coa,Iso-C16:0 CoA Isohexadecanoyl-CoA | cytosol | 2.3.1.180 | CLOPA_RS22725 | -
15-methyl-hexa-decanoyl-ACP[acyl-carrier-protein] transferase | 15-methyl-hexa-decanoyl-ACP + Coenzyme A ⇌ acyl carrier protein + fa11coa, Iso-C17:0 CoA Isoheptadecanoyl-CoA | cytosol | 2.3.1.180 | CLOPA_RS22725 | -
13-methyl-tetra-decanoyl-ACP[acyl-carrier-protein] transferase | 13-methyl-tetra-decanoyl-ACP + Coenzyme A ⇌ acyl carrier protein + fa3coa,Iso-C15:0 CoA Isopentadecanoyl-CoA | cytosol | 2.3.1.180 | CLOPA_RS22725 | -
12-methyl-tridecanoyl-ACP[acyl-carrier-protein] transferase | 12-methyl-tridecanoyl-ACP + Coenzyme A ⇌ acyl carrier protein + fa1coa,Iso-C14:0 CoA Isotetradecanoyl-CoA | cytosol | 2.3.1.180 | CLOPA_RS22725 | -
3-methylbutanoyl-CoA[acyl-carrier-protein] transferase | acyl carrier protein + Isovaleryl-CoA ⇌ 3-methylbutanoyl-ACP,isovaleryl-ACP + Coenzyme A | cytosol | 2.3.1.180 | CLOPA_RS22725 | -
hexadecanoyl-ACP[acyl-carrier-protein] transferase | Coenzyme A + Palmitoyl-ACP (n-C16:0ACP) ⇌ acyl carrier protein + Palmitoyl-CoA (n-C16:0CoA) | cytosol | 2.3.1.180 | CLOPA_RS22725 | -
stearyl-ACP[acyl-carrier-protein] transferase | Coenzyme A + Octadecanoyl-ACP (n-C18:0ACP) ⇌ acyl carrier protein + Stearoyl-CoA (n-C18:0CoA) | cytosol | 2.3.1.180 | CLOPA_RS22725 | -
tetradecanoyl-ACP[acyl-carrier-protein] transferase | Coenzyme A + Myristoyl-ACP (n-C14:0ACP) ⇌ acyl carrier protein + Tetradecanoyl-CoA (n-C14:0CoA) | cytosol | 2.3.1.180 | CLOPA_RS22725 | -
myristoyl-1-acylglycerol-3-phosphate O-acyltransferase | 1-tetradecanoyl-sn-glycerol 3-phosphate + Tetradecanoyl-CoA (n-C14:0CoA) → Coenzyme A + 1,2-ditetradecanoyl-sn-glycerol 3-phosphate | cytosol | 2.3.1.51 | CLOPA_RS06065 or CLOPA_RS16185 | -
CDP-diacylglycerol synthetase (n-C14:0) | CTP + proton + 1,2-ditetradecanoyl-sn-glycerol 3-phosphate → CDP-1,2-ditetradecanoylglycerol + Diphosphate | cytosol | 2.7.7.41 | CLOPA_RS12190 | -
Phosphatidylglycerol synthase (n-C14:0) | CDP-1,2-ditetradecanoylglycerol + Glycerol 3-phosphate → CMP + proton + Phosphatidylglycerophosphate (ditetradecanoyl, n-C14:0) | cytosol | 2.7.8.5 | CLOPA_RS12295 or CLOPA_RS02320 | -
phosphatidylglycerol phosphate phosphatase (n-C14:0) | Water + Phosphatidylglycerophosphate (ditetradecanoyl, n-C14:0) → Phosphatidylglycerol (ditetradecanoyl, n-C14:0) + hydrogenphosphate | cytosol | 3.1.3.27 | CLOPA_RS06030 | -
myristoyl-cardiolipin synthase | 2 Phosphatidylglycerol (ditetradecanoyl, n-C14:0) ⇌ cardiolipin (tetratetradecanoyl, n-C14:0) + Glycerol | cytosol | 2.7.8.- | CLOPA_RS06290 | -
palmitoyl-cardiolipin synthase | 2 Phosphatidylglycerol (dihexadecanoyl, n-C16:0) ⇌ cardiolipin (tetrahexadecanoyl, n-C16:0) + Glycerol | cytosol | 2.7.8.- | CLOPA_RS06290 | -
stearoyl-cardiolipin synthase | 2 Phosphatidylglycerol (dioctadecanoyl, n-C18:0) ⇌ cardiolipin (tetraoctadecanoyl, n-C18:0) + Glycerol | cytosol | 2.7.8.- | CLOPA_RS06290 | -
anteisopentadecanoyl-cardiolipin synthase | 2 Phosphatidylglycerol (12-methyl-tetradecanoyl, anteiso-C15) ⇌ cardiolipin (12-methyl-tetradecanoyl, anteiso-C15) + Glycerol | cytosol | 2.7.8.- | CLOPA_RS06290 | -
anteisoheptadecanoyl-cardiolipin synthase | 2 Phosphatidylglycerol (14-methyl-hexadecanoyl, anteiso-C17) ⇌ cardiolipin (14-methyl-hexadecanoyl, anteiso-C17) + Glycerol | cytosol | 2.7.8.- | CLOPA_RS06290 | -
isotetradecanoyl-cardiolipin synthase | 2 Phosphatidylglycerol (12-methyltridecanoyl, iso-C14) ⇌ cardiolipin (12-methyl-tridecanoyl, iso-C14) + Glycerol | cytosol | 2.7.8.- | CLOPA_RS06290 | -
isopentadecanoyl-cardiolipin synthase | 2 Phosphatidylglycerol (13-methyltetradecanoyl, iso-C15) ⇌ cardiolipin (13-methyl-tetradecanoyl, iso-C15) + Glycerol | cytosol | 2.7.8.- | CLOPA_RS06290 | -
isohexadecanoyl-cardiolipin synthase | 2 Phosphatidylglycerol (14-methylpentadecanoyl, iso-C16) ⇌ cardiolipin (14-methyl-pentadecanoyl, iso-C16) + Glycerol | cytosol | 2.7.8.- | CLOPA_RS06290 | -
isoheptadecanoyl-cardiolipin synthase | 2 Phosphatidylglycerol (15-methyl-hexadecanoyl, iso-C17) ⇌ cardiolipin (15-methyl-hexadecanoyl, iso-C17) + Glycerol | cytosol | 2.7.8.- | CLOPA_RS06290 | -
Glycerol dehydrogenase | Glycerol + Nicotinamide adenine dinucleotide → glycerone + proton + Nicotinamide adenine dinucleotide - reduced | cytosol | 1.1.1.6 | CLOPA_RS17115 or CLOPA_RS22040 or CLOPA_RS19730 or CLOPA_RS18905 | -
Glycerol Kinase | ATP + Glycerol → ADP + Glycerol 3-phosphate + proton | cytosol | 2.7.1.30 | CLOPA_RS04370 | -
glycerol-3-phosphate acyltransferase (C12:0) | Dodecanoyl-ACP (n-C12:0ACP) + Glycerol 3-phosphate → 1-acyl-sn-glycerol 3-phosphate(2-) + acyl carrier protein | cytosol | 2.3.1.15 | CLOPA_RS11675 and unknown gene | -
1-tetradecanoyl-sn-glycerol 3-phosphate O-acyltransferase (n-C12:0) | 1-acyl-sn-glycerol 3-phosphate(2-) + Dodecanoyl-ACP (n-C12:0ACP) → acyl carrier protein + 1,2-didodecanoyl-sn-glycerol 3-phosphate | cytosol | 2.3.1.51 | CLOPA_RS06065 or CLOPA_RS16185 | -
CDP-diacylglycerol synthetase (n-C12:0) | CTP + proton + 1,2-didodecanoyl-sn-glycerol 3-phosphate → CDP-1,2-didodecanoylglycerol + Diphosphate | cytosol | 2.7.7.41 | CLOPA_RS12190 | -
Phosphatidylglycerol synthase (n-C12:0) | CDP-1,2-didodecanoylglycerol + Glycerol 3-phosphate → CMP + proton + Phosphatidylglycerophosphate (didodecanoyl, n-C12:0) | cytosol | 2.7.8.5 | CLOPA_RS02320 or CLOPA_RS12295 | -
phosphatidylglycerol phosphate phosphatase (n-C14:0) | Water + Phosphatidylglycerophosphate (didodecanoyl, n-C12:0) → Phosphatidylglycerol (didodecanoyl, n-C12:0) + hydrogenphosphate | cytosol | 3.1.3.27 | CLOPA_RS06030 | -
Phosphatidylserine syntase (n-C12:0) | CDP-1,2-didodecanoylglycerol + L-serine → CMP + proton + phosphatidylserine (didodecanoyl, n-C12:0) | cytosol | 2.7.8.8 | CLOPA_RS05980 | -
Phosphatidylserine decarboxylase (n-C12:0) | proton + phosphatidylserine (didodecanoyl, n-C12:0) → Carbon dioxide + phosphatidylethanolamine (didodecanoyl, n-C12:0) | cytosol | 4.1.1.65 | CLOPA_RS00305 | -
Lysophospholipase L1 (2-acylglycerophosphotidate, n-C12:0) | 1-acyl-sn-glycerol 3-phosphate(2-) + Water → laurate + Glycerol 3-phosphate + proton | cytosol | 3.1.1.5 | CLOPA_RS02315 or CLOPA_RS19685 or CLOPA_RS19455 | -
glycerol-3-phosphate acyltransferase (C14:0) | Glycerol 3-phosphate + Myristoyl-ACP (n-C14:0ACP) → 1-tetradecanoyl-sn-glycerol 3-phosphate + acyl carrier protein | cytosol | 2.3.1.15 | unknown gene and CLOPA_RS11675 | -
1-tetradecanoyl-sn-glycerol 3-phosphate O-acyltransferase (n-C14:0) | 1-tetradecanoyl-sn-glycerol 3-phosphate + Myristoyl-ACP (n-C14:0ACP) → acyl carrier protein + 1,2-ditetradecanoyl-sn-glycerol 3-phosphate | cytosol | 2.3.1.51 | CLOPA_RS06065 or CLOPA_RS16185 | -
Lysophospholipase L1 (2-acylglycerophosphotidate, n-C14:0) | 1-tetradecanoyl-sn-glycerol 3-phosphate + Water → Glycerol 3-phosphate + proton + tetradecanoate (n-C14:0) | cytosol | 3.1.1.5 | CLOPA_RS02315 or CLOPA_RS19685 or CLOPA_RS19455 | -
glycerol-3-phosphate acyltransferase (C14:1) | Glycerol 3-phosphate + cis-tetradec-7-enoyl-[acyl-carrier protein] (n-C14:1) → 1-tetradec-7-enoyl-sn-glycerol 3-phosphate + acyl carrier protein | cytosol | 2.3.1.15 | CLOPA_RS11675 and unknown gene | -
1-tetradec-7-enoyl-sn-glycerol 3-phosphate O-acyltransferase (n-C14:1) | 1-tetradec-7-enoyl-sn-glycerol 3-phosphate + cis-tetradec-7-enoyl-[acyl-carrier protein] (n-C14:1) → acyl carrier protein + 1,2-ditetradec-7-enoyl-sn-glycerol 3-phosphate | cytosol | 2.3.1.51 | CLOPA_RS16185 or CLOPA_RS06065 | -
CDP-diacylglycerol synthetase (n-C14:1) | CTP + proton + 1,2-ditetradec-7-enoyl-sn-glycerol 3-phosphate → CDP-1,2-ditetradec-7-enoylglycerol + Diphosphate | cytosol | 2.7.7.41 | CLOPA_RS12190 | -
Phosphatidylglycerol synthase (n-C14:1) | CDP-1,2-ditetradec-7-enoylglycerol + Glycerol 3-phosphate → CMP + proton + Phosphatidylglycerophosphate (ditetradec-7-enoyl, n-C14:1) | cytosol | 2.7.8.5 | CLOPA_RS12295 or CLOPA_RS02320 | -
phosphatidylglycerol phosphate phosphatase (n-C14:1) | Water + Phosphatidylglycerophosphate (ditetradec-7-enoyl, n-C14:1) → Phosphatidylglycerol (ditetradec-7-enoyl, n-C14:1) + hydrogenphosphate | cytosol | 3.1.3.27 | CLOPA_RS06030 | -
Phosphatidylserine syntase (n-C14:1) | CDP-1,2-ditetradec-7-enoylglycerol + L-serine → CMP + proton + phosphatidylserine (ditetradec-7-enoyl, n-C14:1) | cytosol | 2.7.8.8 | CLOPA_RS05980 | -
Phosphatidylserine decarboxylase (n-C14:1) | proton + phosphatidylserine (ditetradec-7-enoyl, n-C14:1) → Carbon dioxide + phosphatidylethanolamine (ditetradec-7-enoyl, n-C14:1) | cytosol | 4.1.1.65 | CLOPA_RS00305 | -
Lysophospholipase L1 (2-acylglycerophosphotidate, n-C14:1) | 1-tetradec-7-enoyl-sn-glycerol 3-phosphate + Water → Glycerol 3-phosphate + proton + tetradecenoate (n-C14:1) | cytosol | 3.1.1.5 | CLOPA_RS19685 or CLOPA_RS19455 or CLOPA_RS02315 | -
glycerol-3-phosphate acyltransferase (C16:0) | Glycerol 3-phosphate + Palmitoyl-ACP (n-C16:0ACP) → 1-hexadecanoyl-sn-glycerol 3-phosphate + acyl carrier protein | cytosol | 2.3.1.15 | unknown gene and CLOPA_RS11675 | -
palmitoyl-1-acylglycerol-3-phosphate O-acyltransferase | 1-hexadecanoyl-sn-glycerol 3-phosphate + Palmitoyl-CoA (n-C16:0CoA) → Coenzyme A + 1,2-dihexadecanoyl-sn-glycerol 3-phosphate | cytosol | 2.3.1.51 | CLOPA_RS06065 or CLOPA_RS16185 | -
CDP-diacylglycerol synthetase (n-C16:0) | CTP + proton + 1,2-dihexadecanoyl-sn-glycerol 3-phosphate → CDP-1,2-dihexadecanoylglycerol + Diphosphate | cytosol | 2.7.7.41 | CLOPA_RS12190 | -
Phosphatidylglycerol synthase (n-C16:0) | CDP-1,2-dihexadecanoylglycerol + Glycerol 3-phosphate → CMP + proton + Phosphatidylglycerophosphate (dihexadecanoyl, n-C16:0) | cytosol | 2.7.8.5 | CLOPA_RS12295 or CLOPA_RS02320 | -
phosphatidylglycerol phosphate phosphatase (n-C16:0) | Water + Phosphatidylglycerophosphate (dihexadecanoyl, n-C16:0) → Phosphatidylglycerol (dihexadecanoyl, n-C16:0) + hydrogenphosphate | cytosol | 3.1.3.27 | CLOPA_RS06030 | -
Phosphatidylserine syntase (n-C16:0) | CDP-1,2-dihexadecanoylglycerol + L-serine → CMP + proton + phosphatidylserine (dihexadecanoyl, n-C16:0) | cytosol | 2.7.8.8 | CLOPA_RS05980 | -
Phosphatidylserine decarboxylase (n-C16:0) | proton + phosphatidylserine (dihexadecanoyl, n-C16:0) → Carbon dioxide + phosphatidylethanolamine (dihexadecanoyl, n-C16:0) | cytosol | 4.1.1.65 | CLOPA_RS00305 | -
1-hexadecanoyl-sn-glycerol 3-phosphate O-acyltransferase (n-C16:0) | 1-hexadecanoyl-sn-glycerol 3-phosphate + Palmitoyl-ACP (n-C16:0ACP) → acyl carrier protein + 1,2-dihexadecanoyl-sn-glycerol 3-phosphate | cytosol | 2.3.1.51 | CLOPA_RS06065 or CLOPA_RS16185 | -
Lysophospholipase L1 (2-acylglycerophosphotidate, n-C16:0) | 1-hexadecanoyl-sn-glycerol 3-phosphate + Water → Glycerol 3-phosphate + proton + Hexadecanoate (n-C16:0) | cytosol | 3.1.1.5 | CLOPA_RS19455 or CLOPA_RS19685 or CLOPA_RS02315 | -
glycerol-3-phosphate acyltransferase (C16:1) | Glycerol 3-phosphate + cis-hexadec-9-enoyl-[acyl-carrier protein] (n-C16:1) → 1-hexadec-9-enoyl-sn-glycerol 3-phosphate + acyl carrier protein | cytosol | 2.3.1.15 | unknown gene and CLOPA_RS11675 | -
1-hexadec-7-enoyl-sn-glycerol 3-phosphate O-acyltransferase (n-C16:1) | 1-hexadec-9-enoyl-sn-glycerol 3-phosphate + cis-hexadec-9-enoyl-[acyl-carrier protein] (n-C16:1) → acyl carrier protein + 1,2-dihexadec-9-enoyl-sn-glycerol 3-phosphate | cytosol | 2.3.1.51 | CLOPA_RS16185 or CLOPA_RS06065 | -
CDP-diacylglycerol synthetase (n-C16:1) | CTP + proton + 1,2-dihexadec-9-enoyl-sn-glycerol 3-phosphate → CDP-1,2-dihexadec-9-enoylglycerol + Diphosphate | cytosol | 2.7.7.41 | CLOPA_RS12190 | -
Phosphatidylglycerol synthase (n-C16:1) | CDP-1,2-dihexadec-9-enoylglycerol + Glycerol 3-phosphate → CMP + proton + Phosphatidylglycerophosphate (dihexadec-9-enoyl, n-C16:1) | cytosol | 2.7.8.5 | CLOPA_RS02320 or CLOPA_RS12295 | -
phosphatidylglycerol phosphate phosphatase (n-C16:1) | Water + Phosphatidylglycerophosphate (dihexadec-9-enoyl, n-C16:1) → Phosphatidylglycerol (dihexadec-9-enoyl, n-C16:1) + hydrogenphosphate | cytosol | 3.1.3.27 | CLOPA_RS06030 | -
Phosphatidylserine syntase (n-C16:1) | CDP-1,2-dihexadec-9-enoylglycerol + L-serine → CMP + proton + phosphatidylserine (dihexadec-9-enoyl, n-C16:1) | cytosol | 2.7.8.8 | CLOPA_RS05980 | -
Phosphatidylserine decarboxylase (n-C16:1) | proton + phosphatidylserine (dihexadec-9-enoyl, n-C16:1) → Carbon dioxide + phosphatidylethanolamine (dihexadec-9enoyl, n-C16:1) | cytosol | 4.1.1.65 | CLOPA_RS00305 | -
Lysophospholipase L1 (2-acylglycerophosphotidate, n-C16:1) | 1-hexadec-9-enoyl-sn-glycerol 3-phosphate + Water → Glycerol 3-phosphate + proton + Hexadecenoate (n-C16:1) | cytosol | 3.1.1.5 | CLOPA_RS02315 or CLOPA_RS19455 or CLOPA_RS19685 | -
glycerol-3-phosphate acyltransferase (C18:0) | Glycerol 3-phosphate + Octadecanoyl-ACP (n-C18:0ACP) → 1-octadecanoyl-sn-glycerol 3-phosphate + acyl carrier protein | cytosol | 2.3.1.15 | CLOPA_RS11675 and unknown gene | -
stearoyl-1-acylglycerol-3-phosphate O-acyltransferase | 1-octadecanoyl-sn-glycerol 3-phosphate + Stearoyl-CoA (n-C18:0CoA) → Coenzyme A + 1,2-dioctadecanoyl-sn-glycerol 3-phosphate | cytosol | 2.3.1.51 | CLOPA_RS06065 or CLOPA_RS16185 | -
CDP-diacylglycerol synthetase (n-C18:0) | CTP + proton + 1,2-dioctadecanoyl-sn-glycerol 3-phosphate → CDP-1,2-dioctadecanoylglycerol + Diphosphate | cytosol | 2.7.7.41 | CLOPA_RS12190 | -
Phosphatidylglycerol synthase (n-C18:0) | CDP-1,2-dioctadecanoylglycerol + Glycerol 3-phosphate → CMP + proton + Phosphatidylglycerophosphate (dioctadecanoyl, n-C18:0) | cytosol | 2.7.8.5 | CLOPA_RS02320 or CLOPA_RS12295 | -
phosphatidylglycerol phosphate phosphatase (n-C18:0) | Water + Phosphatidylglycerophosphate (dioctadecanoyl, n-C18:0) → Phosphatidylglycerol (dioctadecanoyl, n-C18:0) + hydrogenphosphate | cytosol | 3.1.3.27 | CLOPA_RS06030 | -
Phosphatidylserine syntase (n-C18:0) | CDP-1,2-dioctadecanoylglycerol + L-serine → CMP + proton + phosphatidylserine (dioctadecanoyl, n-C18:0) | cytosol | 2.7.8.8 | CLOPA_RS05980 | -
Phosphatidylserine decarboxylase (n-C18:0) | proton + phosphatidylserine (dioctadecanoyl, n-C18:0) → Carbon dioxide + phosphatidylethanolamine (dioctadecanoyl, n-C18:0) | cytosol | 4.1.1.65 | CLOPA_RS00305 | -
1-octadecanoyl-sn-glycerol 3-phosphate O-acyltransferase (n-C18:0) | 1-octadecanoyl-sn-glycerol 3-phosphate + Octadecanoyl-ACP (n-C18:0ACP) → acyl carrier protein + 1,2-dioctadecanoyl-sn-glycerol 3-phosphate | cytosol | 2.3.1.51 | CLOPA_RS06065 or CLOPA_RS16185 | -
Lysophospholipase L1 (2-acylglycerophosphotidate, n-C18:0) | 1-octadecanoyl-sn-glycerol 3-phosphate + Water → Glycerol 3-phosphate + proton + octadecanoate (n-C18:0) | cytosol | 3.1.1.5 | CLOPA_RS02315 or CLOPA_RS19455 or CLOPA_RS19685 | -
glycerol-3-phosphate acyltransferase (C18:1) | Glycerol 3-phosphate + cis-octadec-11-enoyl-[acyl-carrier protein] (n-C18:1) → 1-octadec-11-enoyl-sn-glycerol 3-phosphate + acyl carrier protein | cytosol | 2.3.1.15 | unknown gene and CLOPA_RS11675 | -
1-octadec-7-enoyl-sn-glycerol 3-phosphate O-acyltransferase (n-C18:1) | 1-octadec-11-enoyl-sn-glycerol 3-phosphate + cis-octadec-11-enoyl-[acyl-carrier protein] (n-C18:1) → acyl carrier protein + 1,2-dioctadec-11-enoyl-sn-glycerol 3-phosphate | cytosol | 2.3.1.51 | CLOPA_RS16185 or CLOPA_RS06065 | -
CDP-diacylglycerol synthetase (n-C18:1) | CTP + proton + 1,2-dioctadec-11-enoyl-sn-glycerol 3-phosphate → CDP-1,2-dioctadec-11-enoylglycerol + Diphosphate | cytosol | 2.7.7.41 | CLOPA_RS12190 | -
Phosphatidylglycerol synthase (n-C18:1) | CDP-1,2-dioctadec-11-enoylglycerol + Glycerol 3-phosphate → CMP + proton + Phosphatidylglycerophosphate (dioctadec-11-enoyl, n-C18:1) | cytosol | 2.7.8.5 | CLOPA_RS02320 or CLOPA_RS12295 | -
phosphatidylglycerol phosphate phosphatase (n-C18:1) | Water + Phosphatidylglycerophosphate (dioctadec-11-enoyl, n-C18:1) → Phosphatidylglycerol (dioctadec-11-enoyl, n-C18:1) + hydrogenphosphate | cytosol | 3.1.3.27 | CLOPA_RS06030 | -
Phosphatidylserine syntase (n-C18:1) | CDP-1,2-dioctadec-11-enoylglycerol + L-serine → CMP + proton + phosphatidylserine (dioctadec-11-enoyl, n-C18:1) | cytosol | 2.7.8.8 | CLOPA_RS05980 | -
Phosphatidylserine decarboxylase (n-C18:1) | proton + phosphatidylserine (dioctadec-11-enoyl, n-C18:1) → Carbon dioxide + phosphatidylethanolamine (dioctadec-11-enoyl, n-C18:1) | cytosol | 4.1.1.65 | CLOPA_RS00305 | -
Lysophospholipase L1 (2-acylglycerophosphotidate, n-C18:1) | 1-octadec-11-enoyl-sn-glycerol 3-phosphate + Water → Glycerol 3-phosphate + proton + octadecenoate (n-C18:1) | cytosol | 3.1.1.5 | CLOPA_RS19685 or CLOPA_RS19455 or CLOPA_RS02315 | -
anteisopentadecanoyl-glycerol-3-phosphate O-acyltransferase | fa4coa,Anteiso-C15:0 CoA Anteisopentadecanoyl-CoA + Glycerol 3-phosphate + proton → 1-anteisopentadecanoyl-sn-glycerol 3-phosphate (12-methyl-tetradecanoyl, anteiso-C15) + Coenzyme A | cytosol | 2.3.1.15 | CLOPA_RS11675 and unknown gene | -
anteisopentadecanoyl-1-acylglycerol-3-phosphate O-acyltransferase | 1-anteisopentadecanoyl-sn-glycerol 3-phosphate (12-methyl-tetradecanoyl, anteiso-C15) + fa4coa,Anteiso-C15:0 CoA Anteisopentadecanoyl-CoA → Coenzyme A + proton + 1,2-dianteisopentadecanoyl-sn-glycerol 3-phosphate (12-methyl-tetradecanoyl, anteiso-C15) | cytosol | 2.3.1.51 | CLOPA_RS06065 or CLOPA_RS16185 | -
anteisopentadecanoyl-phosphatidate cytidylyltransferase | CTP + proton + 1,2-dianteisopentadecanoyl-sn-glycerol 3-phosphate (12-methyl-tetradecanoyl, anteiso-C15) → CDP-1,2-dianteisopentadecanoylglycerol (12-methyl-tetradecanoyl, anteiso-C15) + Diphosphate | cytosol | 2.7.7.41 | CLOPA_RS12190 | -
anteisopentadecanoyl-CDPdiacylglycerolsn-glycerol-3-phosphate 3-phosphatidyltransferase | CDP-1,2-dianteisopentadecanoylglycerol (12-methyl-tetradecanoyl, anteiso-C15) + Glycerol 3-phosphate → CMP + proton + Phosphatidylglycerophosphate (12-methyl-tetradecanoyl, anteiso-C15) | cytosol | 2.7.8.5 | CLOPA_RS02320 or CLOPA_RS12295 | -
anteisopentadecanoyl-Phosphatidylglycerophosphate phosphohydrolase | Water + Phosphatidylglycerophosphate (12-methyl-tetradecanoyl, anteiso-C15) → Phosphatidylglycerol (12-methyl-tetradecanoyl, anteiso-C15) + hydrogenphosphate | cytosol | 3.1.3.27 | CLOPA_RS06030 | -
anteisopentadecanoyl-CDPdiacylglycerol-serine O-phosphatidyltransferase | CDP-1,2-dianteisopentadecanoylglycerol (12-methyl-tetradecanoyl, anteiso-C15) + L-serine → CMP + proton + Phosphatidylserine (12-methyl-tetradecanoyl, anteiso-C15) | cytosol | 2.7.8.8 | CLOPA_RS05980 | -
anteisopentadecanoyl-phosphatidylserine decarboxylase | proton + Phosphatidylserine (12-methyl-tetradecanoyl, anteiso-C15) → Carbon dioxide + Phosphatidylethanolamine (12-methyl-tetradecanoyl, anteiso-C15) | cytosol | 4.1.1.65 | CLOPA_RS00305 | -
anteisoheptadecanoyl-glycerol-3-phosphate O-acyltransferase | fa12coa,Anteiso-C17:0 CoA Anteisoheptadecanoyl-CoA + Glycerol 3-phosphate → 1-anteisoheptadecanoyl-sn-glycerol 3-phosphate (14-methyl-hexadecanoyl, anteiso-C17) + Coenzyme A | cytosol | 2.3.1.15 | unknown gene and CLOPA_RS11675 | -
anteisoheptadecanoyl-1-acylglycerol-3-phosphate O-acyltransferase | 1-anteisoheptadecanoyl-sn-glycerol 3-phosphate (14-methyl-hexadecanoyl, anteiso-C17) + fa12coa,Anteiso-C17:0 CoA Anteisoheptadecanoyl-CoA → Coenzyme A + 1,2-dianteisoheptadecanoyl-sn-glycerol 3-phosphate (14-methyl-hexadecanoyl, anteiso-C17) | cytosol | 2.3.1.51 | CLOPA_RS06065 or CLOPA_RS16185 | -
anteisoheptadecanoyl-phosphatidate cytidylyltransferase | CTP + proton + 1,2-dianteisoheptadecanoyl-sn-glycerol 3-phosphate (14-methyl-hexadecanoyl, anteiso-C17) → CDP-1,2-dianteisoheptadecanoylglycerol (14-methyl-hexadecanoyl, anteiso-C17) + Diphosphate | cytosol | 2.7.7.41 | CLOPA_RS12190 | -
anteisoheptadecanoyl-CDPdiacylglycerolsn-glycerol-3-phosphate 3-phosphatidyltransferase | CDP-1,2-dianteisoheptadecanoylglycerol (14-methyl-hexadecanoyl, anteiso-C17) + Glycerol 3-phosphate → CMP + proton + Phosphatidylglycerophosphate (14-methyl-hexadecanoyl, anteiso-C17) | cytosol | 2.7.8.5 | CLOPA_RS12295 or CLOPA_RS02320 | -
anteisoheptadecanoyl-Phosphatidylglycerophosphate phosphohydrolase | Water + Phosphatidylglycerophosphate (14-methyl-hexadecanoyl, anteiso-C17) → Phosphatidylglycerol (14-methyl-hexadecanoyl, anteiso-C17) + hydrogenphosphate | cytosol | 3.1.3.27 | CLOPA_RS06030 | -
anteisoheptadecanoyl-CDPdiacylglycerol-serine O-phosphatidyltransferase | CDP-1,2-dianteisoheptadecanoylglycerol (14-methyl-hexadecanoyl, anteiso-C17) + L-serine → CMP + proton + Phosphatidylserine (14-methyl-hexadecanoyl, anteiso-C17) | cytosol | 2.7.8.8 | CLOPA_RS05980 | -
anteisoheptadecanoyl-phosphatidylserine decarboxylase | proton + Phosphatidylserine (14-methyl-hexadecanoyl, anteiso-C17) → Carbon dioxide + Phosphatidylethanolamine (14-methyl-hexadecanoyl, anteiso-C17) | cytosol | 4.1.1.65 | CLOPA_RS00305 | -

Subsystem: Glycerophospholipid metabolism